Organism: Gracilariopsis chorda. Proteins placed by automatic annotation (unreviewed entries).

Sub-pathway: (R)-mevalonate from acetyl-CoA
Step 2 of 3: hydroxymethylglutaryl-CoA synthase (EC 2.3.3.10). Genes: BWQ96_06935 (A0A2V3IMI6)
  acetoacetyl-CoA + acetyl-CoA + H2O = (3S)-3-hydroxy-3-methylglutaryl-CoA + CoA + H(+) [RHEA:10188]

Pathway: (R)-mevalonate biosynthesis (metabolic intermediate biosynthesis) in Gracilariopsis chorda.
